Riboflavin biosynthesis in Asaccharospora irregularis DSM 2635

Class: Cofactor biosynthesis. Proteins placed by automatic annotation (unreviewed entries).

Sub-pathway: 2-hydroxy-3-oxobutyl phosphate from D-ribulose 5-phosphate
Step 1 of 1: 3,4-dihydroxy-2-butanone-4-phosphate synthase (EC 4.1.99.12); GTP cyclohydrolase II (EC 3.5.4.25). Genes: ribBA (SAMN04488530_103128, A0A1M5KV33)
  D-ribulose 5-phosphate = (2S)-2-hydroxy-3-oxobutyl phosphate + formate + H(+) [RHEA:18457]
  GTP + 4 H2O = 2,5-diamino-6-hydroxy-4-(5-phosphoribosylamino)-pyrimidine + formate + 2 phosphate + 3 H(+) [RHEA:23704]

Sub-pathway: 5-amino-6-(D-ribitylamino)uracil from GTP
Step 2 of 4: diaminohydroxyphosphoribosylaminopyrimidine deaminase (EC 3.5.4.26); 5-amino-6-(5-phosphoribosylamino)uracil reductase (EC 1.1.1.193). Genes: SAMN04488530_103130 (A0A1M5KVB9)
  2,5-diamino-6-hydroxy-4-(5-phosphoribosylamino)-pyrimidine + H2O + H(+) = 5-amino-6-(5-phospho-D-ribosylamino)uracil + NH4(+) [RHEA:21868]
  5-amino-6-(5-phospho-D-ribitylamino)uracil + NADP(+) = 5-amino-6-(5-phospho-D-ribosylamino)uracil + NADPH + H(+) [RHEA:17845]

Sub-pathway: riboflavin from 2-hydroxy-3-oxobutyl phosphate and 5-amino-6-(D-ribitylamino)uracil
Step 1 of 2: 6,7-dimethyl-8-ribityllumazine synthase (EC 2.5.1.78). Genes: ribH (SAMN04488530_103127, A0A1M5KV64)
  (2S)-2-hydroxy-3-oxobutyl phosphate + 5-amino-6-(D-ribitylamino)uracil = 6,7-dimethyl-8-(1-D-ribityl)lumazine + phosphate + 2 H2O + H(+) [RHEA:26152]
